A KEGG organism pathway
Organism: Piscinibacter gummiphilus (Prokaryotes > Bacteria > Betaproteobacteria > Piscinibacter)
Projected from a reference pathway through KEGG orthologs, so not all of it need apply to this organism.

Reactions
  2-Hydroxy-2,4-pentadienoate => 4-Hydroxy-2-oxopentanoate. 2-Hydroxy-2,4-pentadienoate + H2O <=> 4-Hydroxy-2-oxopentanoate (R02601, EC 4.2.1.80). Catalysed by 2-keto-4-pentenoate hydratase: A4W93_06690.
  4-Hydroxy-2-oxopentanoate => Pyruvate + Acetaldehyde. Acetaldehyde + Pyruvate <=> 4-Hydroxy-2-oxopentanoate (R00750, EC 4.1.3.39). Catalysed by 4-hydroxy 2-oxovalerate aldolase: A4W93_06710.
  Acetaldehyde => Acetyl-CoA. Acetaldehyde + CoA + NAD+ <=> Acetyl-CoA + NADH + H+ (R00228, EC 1.2.1.10). Catalysed by acetaldehyde dehydrogenase: A4W93_06705.
  2-Hydroxymuconate <=> gamma-Oxalocrotonate (R03966, EC 5.3.2.6). Catalysed by 4-oxalocrotonate tautomerase: A4W93_20010, A4W93_23940, A4W93_28130.

Other genes on the map
  A4W93_00670: 2-keto-4-pentenoate hydratase

This pathway is Dioxin degradation - Piscinibacter gummiphilus.
KEGG pathway rgu00621
Class: Metabolism > Xenobiotics biodegradation and metabolism
